EMBL GEMs Algoriphagus antarcticus DSM 15986: Glutamate metabolism
Organism: Algoriphagus antarcticus DSM 15986
6 reactions and 8 genes.
The model file names no subsystems; reactions are grouped by the subsystem or pathway that their identifiers have in BiGG, VMH, KEGG or MetaCyc, so a group may be only a fragment of its pathway.

reaction | equation | compartment | EC | gene rule | PMID
GLNS: Glutamine synthetase | ATP + L-Glutamate + Ammonium -> ADP + L-Glutamine + H+ + Phosphate | cytosol | 6.3.1.2 | WP_086542298.1 | -
GLUN: Glutaminase | L-Glutamine + H2O -> L-Glutamate + Ammonium | cytosol | 6.3.5.5 | WP_086541085.1 or WP_086542940.1 | -
GLUDC: Glutamate Decarboxylase | L-Glutamate + H+ -> 4-Aminobutanoate + CO2 | cytosol | 4.1.1.15 | WP_086543803.1 | -
GLUDxi: Glutamate dehydrogenase  NAD | L-Glutamate + H2O + NAD+ -> 2-Oxoglutarate + H+ + NADH + Ammonium | cytosol | 1.4.1.4 | WP_086541388.1 | -
GLUDy: Glutamate dehydrogenase (NADP) | L-Glutamate + H2O + NADP+ <-> 2-Oxoglutarate + H+ + NADPH + Ammonium | cytosol | 1.4.1.4 | WP_086541388.1 or WP_086541721.1 | -
GLUSy: Glutamate synthase (NADPH) | 2-Oxoglutarate + L-Glutamine + H+ + NADPH -> 2 L-Glutamate + NADP+ | cytosol | 1.4.1.13 | WP_086540206.1 and WP_086540207.1 | -

Genes: WP_086542298.1, WP_086543803.1, WP_086541388.1, WP_086541721.1, WP_086541085.1, WP_086542940.1, WP_086540206.1, WP_086540207.1